EMBL GEMs Sanguibacter suarezii NBRC 16159: Exchange and demand reactions
Organism: Sanguibacter suarezii NBRC 16159
134 reactions.

Boundary reactions, extracellular space, both ways: D-Glucose; H2O; H+; 2-Phosphoglycolate; L-Leucine; L-alanine-D-glutamate-meso-2,6-diaminoheptanedioate; L-Alanine; 4-Hydroxy-L-threonine; Chloride; L-alanine-D-glutamate-meso-2,6-diaminoheptanedioate-D-alanine; L-Arabinose; Alpha-L-Arabinan (3 subunits); L Arabinitol; 4-Aminobutanoate; Acetaldehyde; Acetate; Choline; Phosphate; Acetyl-cystine-bimane; Ammonium; D-Alanyl-D-alanine; L-Asparagine; D-Alanine; L-Glutamine; Glycine; L-Threonine; L-Arginine; Cys-Gly; Maltose; N-Acetyl-D-glucosamine(anhydrous)N-Acetylmuramic acid; D Arabinose; Fe3+; L-Lysine; Ornithine; Arsenite; Arsenate; Potassium; L-Proline; Beta-Alanine; Methanol; Bimane; R R 2 3 Butanediol; Butyrate (n-C4:0); Calcium; Cellulose (n=4 repeating units); Magnesium; Mn2+; Co2+; Zinc; Succinate; Formate; Oxalate; CO2; Cytosine; Cu2+; O2; L-Glutamate; Diacetyl; Decanoate (n-C10:0); Celluose (n=500 repeating units, beta-1,4 glc); D-Galacturonate; Ethanolamine; Ethanol; H2; Fe2+; Folate; Sn-Glycero-3-phosphoethanolamine; D-Galactarate; Galactitol; D-Glucuronate; Beta-1,3/1,4-glucan (Barley, n=1500, Glc beta1->3,4 Glc); Beta-1,3/1,4-glucan (Barley, n=6, Glc beta1->3,4 Glc); Beta-1,3/1,4-glucan (Barley, n=4, Glc beta1->3,4 Glc); Glycerol 3-phosphate; D-Glyceraldehyde; Glycine betaine; Glycerol; Guanine; Hydrogen sulfide; Protoheme; L-Histidine; 4-Hydroxyphenylacetate; Hypoxanthine; Hexanoate (n-C6:0); Taurine; L-Isoleucine; Myo-Inositol; Alpha L Arabinan; Lactose; L-Cysteate; Laminaribiose; Laminarin (n=30 repeat units, beta -1,3 glc); Maltoheptaose; Mannotetraose; Two linked disacharide pentapeptide murein units (uncrosslinked, middle of chain); Two disacharide linked murein units, pentapeptide crosslinked tetrapeptide (A2pm->D-ala) (middle of chain); Two disacharide linked murein units, pentapeptide corsslinked tripeptide (A2pm->A2pm) (middle of chain); Three linked disacharide pentapeptide murein units (uncrosslinked, middle of chain); Three disacharide linked murein units (pentapeptide crosslinked tetrapeptide (A2pm->D-ala) tetrapeptide corsslinked tetrapeptide (A2pm->D-ala)) (middle of chain); L-Methionine; Undecaprenyl-diphospho-N-acetylmuramoyl-(N-acetylglucosamine)-L-ala-D-glu-meso-2,6-diaminopimeloyl-D-ala-D-ala; Undecaprenyl diphosphate; Methanesulfonate; NMN; Nitrite; UMP; Nitrate; Undecaprenyl diphosphate galactose-rhamnose-mannose-abequose-acetyl; Octanoate (n-C8:0); Phenylacetic acid; Phthiocerol dimycocerosate A (Mtb); Propionate (n-C3:0); Putrescine; Pyruvate; Sulfate; L-Valine; Raffinose; Urea; D-Ribose; L-Rhamnose; Salmochelin-S4-Fe-III; Salmochelin-S4; Thiamin; Toluene; Trehalose; Thiosulfate; Uracil; Xylan (12 backbone units, 3 glcur side chain); Xylan (4 backbone units, 1 glcur side chain); Xylan (8 backbone units, 2 glcur side chain); Xylotriose; D-Xylose; Xylobiose.

Boundary reactions, cytosol, leaves the system: Siroheme.